Protein biosynthesis > ribosome biogenesis > small ribosomal subunit (SSU) > SSU processome > pre-40S ribosomal subunit nuclear export > protein kinase (RIO2)
Chlamydomonas reinhardtii, MapMan bin assignment (PLAZA 5.0)

Identifier: 17.1.3.2.2.3
Parent bin: Protein biosynthesis > ribosome biogenesis > small ribosomal subunit (SSU) > SSU processome > pre-40S ribosomal subunit nuclear export

Genes assigned to this bin (1):
- CHLRE_03g159900v5 (uncharacterized protein)
